One subsystem of AGORA2 Acinetobacter pittii WC 136, a genome-scale metabolic model of Acinetobacter pittii WC 136, version 2.01: 131 reactions and 31 genes (part 2 of 2).

reaction | equation | compartment | EC | gene rule | PMID
8-methyl-3-oxo-decanoyl-ACPNADP+ oxidoreductase | 8-methyl-3-oxo-decanoyl-ACP + H+ + NADPH <=> 8-methyl-3-hydroxy-decanoyl-ACP + NADP+ | cytosol | 1.1.1.100 | Acinetobacter_pittii_WC_136__.RAST.CDS.3225 or Acinetobacter_pittii_WC_136__.RAST.CDS.2052 or Acinetobacter_pittii_WC_136__.RAST.CDS.1441 or Acinetobacter_pittii_WC_136__.RAST.CDS.1700 or Acinetobacter_pittii_WC_136__.RAST.CDS.35 or Acinetobacter_pittii_WC_136__.RAST.CDS.3507 or Acinetobacter_pittii_WC_136__.RAST.CDS.415 or Acinetobacter_pittii_WC_136__.RAST.CDS.1807 or Acinetobacter_pittii_WC_136__.RAST.CDS.476 or Acinetobacter_pittii_WC_136__.RAST.CDS.2066 or Acinetobacter_pittii_WC_136__.RAST.CDS.810 | -
8-methyl-3-hydroxy-decanoyl-ACP hydro-lyase | 8-methyl-3-hydroxy-decanoyl-ACP => 8-methyl-trans-dec-2-enoyl-ACP + H2O | cytosol | 4.2.1.59 | - | -
8-methyl-trans-dec-2-enoyl-ACPNAD+ oxidoreductase (A-specific) | 8-methyl-trans-dec-2-enoyl-ACP + H+ + NADH => 8-methyl-decanoyl-ACP + NAD+ | cytosol | 1.3.1.9 | Acinetobacter_pittii_WC_136__.RAST.CDS.560 | -
8-methyl-decanoyl-ACPmalonyl-[acyl-carrier-protein] C-acyltransferase (decarboxylating) | 8-methyl-decanoyl-ACP + H+ + Malonyl-[acyl-carrier protein] => 10-methyl-3-oxo-dodecanoyl-ACP + acyl carrier protein + CO2 | cytosol | 2.3.1.41 | Acinetobacter_pittii_WC_136__.RAST.CDS.3024 and unknown gene | -
10-methyl-3-oxo-dodecanoyl-ACPNADP+ oxidoreductase | 10-methyl-3-oxo-dodecanoyl-ACP + H+ + NADPH <=> 10-methyl-3-hydroxy-dodecanoyl-ACP + NADP+ | cytosol | 1.1.1.100 | Acinetobacter_pittii_WC_136__.RAST.CDS.415 or Acinetobacter_pittii_WC_136__.RAST.CDS.3507 or Acinetobacter_pittii_WC_136__.RAST.CDS.810 or Acinetobacter_pittii_WC_136__.RAST.CDS.2066 or Acinetobacter_pittii_WC_136__.RAST.CDS.1807 or Acinetobacter_pittii_WC_136__.RAST.CDS.476 or Acinetobacter_pittii_WC_136__.RAST.CDS.1700 or Acinetobacter_pittii_WC_136__.RAST.CDS.1441 or Acinetobacter_pittii_WC_136__.RAST.CDS.2052 or Acinetobacter_pittii_WC_136__.RAST.CDS.3225 or Acinetobacter_pittii_WC_136__.RAST.CDS.35 | -
10-methyl-3-hydroxy-dodecanoyl-ACP hydro-lyase | 10-methyl-3-hydroxy-dodecanoyl-ACP => 10-methyl-trans-dodec-2-enoyl-ACP + H2O | cytosol | 4.2.1.59 | - | -
10-methyl-trans-dodec-2-enoyl-ACPNAD+ oxidoreductase (A-specific) | 10-methyl-trans-dodec-2-enoyl-ACP + H+ + NADH => 10-methyl-dodecanoyl-ACP + NAD+ | cytosol | 1.3.1.9 | Acinetobacter_pittii_WC_136__.RAST.CDS.560 | -
4-methyl-pentanoyl-ACPmalonyl-[acyl-carrier-protein] C-acyltransferase (decarboxylating) | 4-methyl-pentanoyl-ACP + H+ + Malonyl-[acyl-carrier protein] => 6-methyl-3-oxo-heptanoyl-ACP + acyl carrier protein + CO2 | cytosol | 2.3.1.41 | Acinetobacter_pittii_WC_136__.RAST.CDS.3024 and unknown gene | -
6-methyl-3-oxo-heptanoyl-ACPNADP+ oxidoreductase | 6-methyl-3-oxo-heptanoyl-ACP + H+ + NADPH <=> 6-methyl-3-hydroxy-heptanoyl-ACP + NADP+ | cytosol | 1.1.1.100 | Acinetobacter_pittii_WC_136__.RAST.CDS.3225 or Acinetobacter_pittii_WC_136__.RAST.CDS.2052 or Acinetobacter_pittii_WC_136__.RAST.CDS.1441 or Acinetobacter_pittii_WC_136__.RAST.CDS.1700 or Acinetobacter_pittii_WC_136__.RAST.CDS.35 or Acinetobacter_pittii_WC_136__.RAST.CDS.3507 or Acinetobacter_pittii_WC_136__.RAST.CDS.415 or Acinetobacter_pittii_WC_136__.RAST.CDS.1807 or Acinetobacter_pittii_WC_136__.RAST.CDS.476 or Acinetobacter_pittii_WC_136__.RAST.CDS.810 or Acinetobacter_pittii_WC_136__.RAST.CDS.2066 | -
3-oxoacyl-[acyl-carrier-protein] synthase (n-C6:0) | Butyryl-ACP (n-C4:0ACP) + H+ + Malonyl-[acyl-carrier protein] => 3-Oxohexanoyl-[acyl-carrier protein] + acyl carrier protein + CO2 | cytosol | 2.3.1.41 | (unknown gene and Acinetobacter_pittii_WC_136__.RAST.CDS.3024) or Acinetobacter_pittii_WC_136__.RAST.CDS.3189 | -
3-oxoacyl-[acyl-carrier-protein] reductase (n-C6:0) | 3-Oxohexanoyl-[acyl-carrier protein] + H+ + NADPH <=> (R)-3-Hydroxyhexanoyl-[acyl-carrier protein] + NADP+ | cytosol | 1.1.1.100 | Acinetobacter_pittii_WC_136__.RAST.CDS.3507 or Acinetobacter_pittii_WC_136__.RAST.CDS.415 or Acinetobacter_pittii_WC_136__.RAST.CDS.1807 or Acinetobacter_pittii_WC_136__.RAST.CDS.476 or Acinetobacter_pittii_WC_136__.RAST.CDS.810 or Acinetobacter_pittii_WC_136__.RAST.CDS.2066 or Acinetobacter_pittii_WC_136__.RAST.CDS.3225 or Acinetobacter_pittii_WC_136__.RAST.CDS.1700 or Acinetobacter_pittii_WC_136__.RAST.CDS.1441 or Acinetobacter_pittii_WC_136__.RAST.CDS.2052 or Acinetobacter_pittii_WC_136__.RAST.CDS.35 | -
3-hydroxyacyl-[acyl-carrier-protein] dehydratase (n-C6:0) | (R)-3-Hydroxyhexanoyl-[acyl-carrier protein] => H2O + trans-Hex-2-enoyl-[acyl-carrier protein] | cytosol | 4.2.1.59 | - | -
enoyl-[acyl-carrier-protein] reductase (NADH) (n-C6:0) | H+ + NADH + trans-Hex-2-enoyl-[acyl-carrier protein] => Hexanoyl-ACP (n-C6:0ACP) + NAD+ | cytosol | 1.3.1.9 | Acinetobacter_pittii_WC_136__.RAST.CDS.560 | -
3-oxoacyl-[acyl-carrier-protein] synthase (n-C8:0) | H+ + Hexanoyl-ACP (n-C6:0ACP) + Malonyl-[acyl-carrier protein] => 3-Oxooctanoyl-[acyl-carrier protein] + acyl carrier protein + CO2 | cytosol | 2.3.1.41 | (unknown gene and Acinetobacter_pittii_WC_136__.RAST.CDS.3024) or Acinetobacter_pittii_WC_136__.RAST.CDS.3189 | -
3-oxoacyl-[acyl-carrier-protein] reductase (n-C8:0) | 3-Oxooctanoyl-[acyl-carrier protein] + H+ + NADPH <=> (R)-3-Hydroxyoctanoyl-[acyl-carrier protein] + NADP+ | cytosol | 1.1.1.100 | Acinetobacter_pittii_WC_136__.RAST.CDS.3225 or Acinetobacter_pittii_WC_136__.RAST.CDS.2052 or Acinetobacter_pittii_WC_136__.RAST.CDS.1441 or Acinetobacter_pittii_WC_136__.RAST.CDS.1700 or Acinetobacter_pittii_WC_136__.RAST.CDS.35 or Acinetobacter_pittii_WC_136__.RAST.CDS.3507 or Acinetobacter_pittii_WC_136__.RAST.CDS.415 or Acinetobacter_pittii_WC_136__.RAST.CDS.1807 or Acinetobacter_pittii_WC_136__.RAST.CDS.476 or Acinetobacter_pittii_WC_136__.RAST.CDS.810 or Acinetobacter_pittii_WC_136__.RAST.CDS.2066 | -
3-hydroxyacyl-[acyl-carrier-protein] dehydratase (n-C8:0) | (R)-3-Hydroxyoctanoyl-[acyl-carrier protein] => H2O + trans-Oct-2-enoyl-[acyl-carrier protein] | cytosol | 4.2.1.59 | - | -
enoyl-[acyl-carrier-protein] reductase (NADH) (n-C8:0) | H+ + NADH + trans-Oct-2-enoyl-[acyl-carrier protein] => NAD+ + Octanoyl-ACP (n-C8:0ACP) | cytosol | 1.3.1.9 | Acinetobacter_pittii_WC_136__.RAST.CDS.560 | -
6-methyl-heptanoyl-ACPmalonyl-[acyl-carrier-protein] C-acyltransferase (decarboxylating) | 6-methyl-heptanoyl-ACP + H+ + Malonyl-[acyl-carrier protein] => 8-methyl-3-oxo-nonanoyl-ACP + acyl carrier protein + CO2 | cytosol | 2.3.1.41 | unknown gene and Acinetobacter_pittii_WC_136__.RAST.CDS.3024 | -
8-methyl-3-oxo-nonanoyl-ACPNADP+ oxidoreductase | 8-methyl-3-oxo-nonanoyl-ACP + H+ + NADPH <=> 8-methyl-3-hydroxy-nonanoyl-ACP + NADP+ | cytosol | 1.1.1.100 | Acinetobacter_pittii_WC_136__.RAST.CDS.415 or Acinetobacter_pittii_WC_136__.RAST.CDS.3507 or Acinetobacter_pittii_WC_136__.RAST.CDS.810 or Acinetobacter_pittii_WC_136__.RAST.CDS.2066 or Acinetobacter_pittii_WC_136__.RAST.CDS.1807 or Acinetobacter_pittii_WC_136__.RAST.CDS.476 or Acinetobacter_pittii_WC_136__.RAST.CDS.2052 or Acinetobacter_pittii_WC_136__.RAST.CDS.1441 or Acinetobacter_pittii_WC_136__.RAST.CDS.1700 or Acinetobacter_pittii_WC_136__.RAST.CDS.3225 or Acinetobacter_pittii_WC_136__.RAST.CDS.35 | -
8-methyl-nonanoyl-ACPmalonyl-[acyl-carrier-protein] C-acyltransferase (decarboxylating) | 8-methyl-nonanoyl-ACP + H+ + Malonyl-[acyl-carrier protein] => 10-methyl-3-oxo-undecanoyl-ACP + acyl carrier protein + CO2 | cytosol | 2.3.1.41 | Acinetobacter_pittii_WC_136__.RAST.CDS.3024 and unknown gene | -
10-methyl-3-oxo-undecanoyl-ACPNADP+ oxidoreductase | 10-methyl-3-oxo-undecanoyl-ACP + H+ + NADPH <=> 10-methyl-3-hydroxy-undecanoyl-ACP + NADP+ | cytosol | 1.1.1.100 | Acinetobacter_pittii_WC_136__.RAST.CDS.3225 or Acinetobacter_pittii_WC_136__.RAST.CDS.2052 or Acinetobacter_pittii_WC_136__.RAST.CDS.1700 or Acinetobacter_pittii_WC_136__.RAST.CDS.1441 or Acinetobacter_pittii_WC_136__.RAST.CDS.35 or Acinetobacter_pittii_WC_136__.RAST.CDS.3507 or Acinetobacter_pittii_WC_136__.RAST.CDS.415 or Acinetobacter_pittii_WC_136__.RAST.CDS.1807 or Acinetobacter_pittii_WC_136__.RAST.CDS.476 or Acinetobacter_pittii_WC_136__.RAST.CDS.2066 or Acinetobacter_pittii_WC_136__.RAST.CDS.810 | -
beta-ketoacyl-ACP synthase | Acetyl-ACP + H+ + Malonyl-[acyl-carrier protein] => acyl carrier protein + Acetoacetyl-ACP + CO2 | cytosol | 2.3.1.41 | (Acinetobacter_pittii_WC_136__.RAST.CDS.3024 and unknown gene) or Acinetobacter_pittii_WC_136__.RAST.CDS.3189 | -
3-oxoacyl-[acyl-carrier-protein] reductase (n-C4:0) | Acetoacetyl-ACP + H+ + NADPH <=> (3R)-3-Hydroxyacyl-[acyl-carrier protein] + NADP+ | cytosol | 1.1.1.100 | Acinetobacter_pittii_WC_136__.RAST.CDS.1807 or Acinetobacter_pittii_WC_136__.RAST.CDS.476 or Acinetobacter_pittii_WC_136__.RAST.CDS.810 or Acinetobacter_pittii_WC_136__.RAST.CDS.2066 or Acinetobacter_pittii_WC_136__.RAST.CDS.3507 or Acinetobacter_pittii_WC_136__.RAST.CDS.415 or Acinetobacter_pittii_WC_136__.RAST.CDS.35 or Acinetobacter_pittii_WC_136__.RAST.CDS.3225 or Acinetobacter_pittii_WC_136__.RAST.CDS.1441 or Acinetobacter_pittii_WC_136__.RAST.CDS.1700 or Acinetobacter_pittii_WC_136__.RAST.CDS.2052 | -
3-hydroxyacyl-[acyl-carrier-protein] dehydratase (n-C4:0) | (3R)-3-Hydroxyacyl-[acyl-carrier protein] => But-2-enoyl-[acyl-carrier protein] + H2O | cytosol | 4.2.1.59 | - | -
enoyl-[acyl-carrier-protein] reductase (NADH) (n-C4:0) | But-2-enoyl-[acyl-carrier protein] + H+ + NADH => Butyryl-ACP (n-C4:0ACP) + NAD+ | cytosol | 1.3.1.9 | Acinetobacter_pittii_WC_136__.RAST.CDS.560 | -
12-methyl-trans-tridec-2-enoyl-ACPNAD+ oxidoreductase (A-specific) | 12-methyl-trans-tridec-2-enoyl-ACP + H+ + NADH => 12-methyl-tridecanoyl-ACP + NAD+ | cytosol | 1.3.1.9 | Acinetobacter_pittii_WC_136__.RAST.CDS.560 | -
14-methyl-trans-pentadec-2-enoyl-ACPNAD+ oxidoreductase (A-specific) | 14-methyl-trans-pentadec-2-enoyl-ACP + H+ + NADH => 14-methyl-pentadecanoyl-ACP + NAD+ | cytosol | 1.3.1.9 | Acinetobacter_pittii_WC_136__.RAST.CDS.560 | -
enoyl-[acyl-carrier-protein] reductase (NADH) (n-C16:0) | H+ + NADH + trans-Hexadec-2-enoyl-[acyl-carrier protein] => NAD+ + Palmitoyl-ACP (n-C16:0ACP) | cytosol | 1.3.1.9 | Acinetobacter_pittii_WC_136__.RAST.CDS.560 | -
4-methyl-trans-pent-2-enoyl-ACPNAD+ oxidoreductase (A-specific) | 4-methyl-trans-pent-2-enoyl-ACP + H+ + NADH => 4-methyl-pentanoyl-ACP + NAD+ | cytosol | 1.3.1.9 | Acinetobacter_pittii_WC_136__.RAST.CDS.560 | -
6-methyl-trans-hept-2-enoyl-ACPNAD+ oxidoreductase (A-specific) | 6-methyl-trans-hept-2-enoyl-ACP + H+ + NADH => 6-methyl-heptanoyl-ACP + NAD+ | cytosol | 1.3.1.9 | Acinetobacter_pittii_WC_136__.RAST.CDS.560 | -
8-methyl-trans-non-2-enoyl-ACPNAD+ oxidoreductase (A-specific) | 8-methyl-trans-non-2-enoyl-ACP + H+ + NADH => 8-methyl-nonanoyl-ACP + NAD+ | cytosol | 1.3.1.9 | Acinetobacter_pittii_WC_136__.RAST.CDS.560 | -
3-hydroxyacyl-CoA dehydratase (3-hydroxyisobutyryl-CoA) | 2-Methylprop-2-enoyl-CoA + H2O => (S)-3-Hydroxyisobutyryl-CoA | cytosol | 4.2.1.17 | Acinetobacter_pittii_WC_136__.RAST.CDS.2220 or Acinetobacter_pittii_WC_136__.RAST.CDS.767 or Acinetobacter_pittii_WC_136__.RAST.CDS.1813 or Acinetobacter_pittii_WC_136__.RAST.CDS.2481 or Acinetobacter_pittii_WC_136__.RAST.CDS.2079 or Acinetobacter_pittii_WC_136__.RAST.CDS.455 | -
2-Methylprop-2-enoyl-CoA (2-Methylbut-2-enoyl-CoA) | 2-methylcrotonoyl-CoA(4-) + H2O <=> (2S,3S)-3-hydroxy-2-methylbutanoyl-CoA(4-) | cytosol | 4.2.1.17 | (Acinetobacter_pittii_WC_136__.RAST.CDS.2220 or Acinetobacter_pittii_WC_136__.RAST.CDS.767 or Acinetobacter_pittii_WC_136__.RAST.CDS.2079 or Acinetobacter_pittii_WC_136__.RAST.CDS.455 or Acinetobacter_pittii_WC_136__.RAST.CDS.1813 or Acinetobacter_pittii_WC_136__.RAST.CDS.2481) or Acinetobacter_pittii_WC_136__.RAST.CDS.1317 | -
3-hydroxyacyl-CoA dehydrogenase (2-Methylacetoacetyl-CoA) | (2S,3S)-3-hydroxy-2-methylbutanoyl-CoA(4-) + NAD+ <=> 2-methylacetoacetyl-CoA(4-) + H+ + NADH | cytosol | 1.1.1.35 | Acinetobacter_pittii_WC_136__.RAST.CDS.1317 and (Acinetobacter_pittii_WC_136__.RAST.CDS.514 or Acinetobacter_pittii_WC_136__.RAST.CDS.767 or Acinetobacter_pittii_WC_136__.RAST.CDS.1317 or Acinetobacter_pittii_WC_136__.RAST.CDS.2933 or Acinetobacter_pittii_WC_136__.RAST.CDS.450) | -
Fatty-Acid- Coenzyme A Ligase (Tetradecanoate) | ATP + CoA + tetradecanoate (n-C14:0) => AMP + Diphosphate + Tetradecanoyl-CoA (n-C14:0CoA) | cytosol | 6.2.1.3 | Acinetobacter_pittii_WC_136__.RAST.CDS.3609 or Acinetobacter_pittii_WC_136__.RAST.CDS.40 or Acinetobacter_pittii_WC_136__.RAST.CDS.430 or Acinetobacter_pittii_WC_136__.RAST.CDS.2234 or Acinetobacter_pittii_WC_136__.RAST.CDS.676 or Acinetobacter_pittii_WC_136__.RAST.CDS.2231 | -
C160 Fatty Acid Activation | ATP + CoA + Hexadecanoate (n-C16:0) => AMP + Palmitoyl-CoA (n-C16:0CoA) + Diphosphate | cytosol | 6.2.1.3 | Acinetobacter_pittii_WC_136__.RAST.CDS.2234 or Acinetobacter_pittii_WC_136__.RAST.CDS.430 or Acinetobacter_pittii_WC_136__.RAST.CDS.2231 or Acinetobacter_pittii_WC_136__.RAST.CDS.676 or Acinetobacter_pittii_WC_136__.RAST.CDS.3609 or Acinetobacter_pittii_WC_136__.RAST.CDS.40 | -
Fatty-Acid- Coenzyme A Ligase (Hexadecenoate) | ATP + CoA + Hexadecenoate (n-C16:1) <=> AMP + Hexadecenoyl-CoA (n-C16:1CoA) + Diphosphate | cytosol | - | Acinetobacter_pittii_WC_136__.RAST.CDS.430 or Acinetobacter_pittii_WC_136__.RAST.CDS.2234 or Acinetobacter_pittii_WC_136__.RAST.CDS.676 or Acinetobacter_pittii_WC_136__.RAST.CDS.2231 or Acinetobacter_pittii_WC_136__.RAST.CDS.3609 or Acinetobacter_pittii_WC_136__.RAST.CDS.40 | -
C180 Fatty Acid Activation | ATP + CoA + octadecanoate (n-C18:0) => AMP + Diphosphate + Stearoyl-CoA (n-C18:0CoA) | cytosol | 6.2.1.3 | Acinetobacter_pittii_WC_136__.RAST.CDS.40 or Acinetobacter_pittii_WC_136__.RAST.CDS.3609 or Acinetobacter_pittii_WC_136__.RAST.CDS.676 or Acinetobacter_pittii_WC_136__.RAST.CDS.2231 or Acinetobacter_pittii_WC_136__.RAST.CDS.2234 or Acinetobacter_pittii_WC_136__.RAST.CDS.430 | -
C181 Fatty Acid Activation | ATP + CoA + octadecenoate (n-C18:1) => AMP + Octadecenoyl-CoA (n-C18:1CoA) + Diphosphate | cytosol | 6.2.1.3 | Acinetobacter_pittii_WC_136__.RAST.CDS.2231 or Acinetobacter_pittii_WC_136__.RAST.CDS.676 or Acinetobacter_pittii_WC_136__.RAST.CDS.430 or Acinetobacter_pittii_WC_136__.RAST.CDS.2234 or Acinetobacter_pittii_WC_136__.RAST.CDS.40 or Acinetobacter_pittii_WC_136__.RAST.CDS.3609 | -
fatty-acid--CoA ligase (ANTEISO15) | ATP + CoA + Fatty acid (Anteiso-C15:0) <=> fa4coa,Anteiso-C15:0 CoA Anteisopentadecanoyl-CoA + AMP + Diphosphate | cytosol | 6.2.1.3 | Acinetobacter_pittii_WC_136__.RAST.CDS.40 or Acinetobacter_pittii_WC_136__.RAST.CDS.3609 or Acinetobacter_pittii_WC_136__.RAST.CDS.2231 or Acinetobacter_pittii_WC_136__.RAST.CDS.676 or Acinetobacter_pittii_WC_136__.RAST.CDS.2234 or Acinetobacter_pittii_WC_136__.RAST.CDS.430 | -
fatty-acid--CoA ligase (ANTEISO17) | ATP + CoA + Fatty acid (Anteiso-C17:0) <=> fa12coa,Anteiso-C17:0 CoA Anteisoheptadecanoyl-CoA + AMP + Diphosphate | cytosol | 6.2.1.3 | Acinetobacter_pittii_WC_136__.RAST.CDS.2234 or Acinetobacter_pittii_WC_136__.RAST.CDS.430 or Acinetobacter_pittii_WC_136__.RAST.CDS.2231 or Acinetobacter_pittii_WC_136__.RAST.CDS.676 or Acinetobacter_pittii_WC_136__.RAST.CDS.40 or Acinetobacter_pittii_WC_136__.RAST.CDS.3609 | -
fatty-acid--CoA ligase (ISO14) | ATP + CoA + Fatty acid (Iso-C14:0) <=> AMP + fa1coa,Iso-C14:0 CoA Isotetradecanoyl-CoA + Diphosphate | cytosol | 6.2.1.3 | Acinetobacter_pittii_WC_136__.RAST.CDS.430 or Acinetobacter_pittii_WC_136__.RAST.CDS.2234 or Acinetobacter_pittii_WC_136__.RAST.CDS.2231 or Acinetobacter_pittii_WC_136__.RAST.CDS.676 or Acinetobacter_pittii_WC_136__.RAST.CDS.40 or Acinetobacter_pittii_WC_136__.RAST.CDS.3609 | -
fatty-acid--CoA ligase (ISO15) | ATP + CoA + Fatty acid (Iso-C15:0) <=> AMP + fa3coa,Iso-C15:0 CoA Isopentadecanoyl-CoA + Diphosphate | cytosol | 6.2.1.3 | Acinetobacter_pittii_WC_136__.RAST.CDS.40 or Acinetobacter_pittii_WC_136__.RAST.CDS.3609 or Acinetobacter_pittii_WC_136__.RAST.CDS.676 or Acinetobacter_pittii_WC_136__.RAST.CDS.2231 or Acinetobacter_pittii_WC_136__.RAST.CDS.430 or Acinetobacter_pittii_WC_136__.RAST.CDS.2234 | -
fatty-acid--CoA ligase (ISO16) | ATP + CoA + Fatty acid (iso-C16:0) <=> AMP + fa6coa,Iso-C16:0 CoA Isohexadecanoyl-CoA + Diphosphate | cytosol | 6.2.1.3 | Acinetobacter_pittii_WC_136__.RAST.CDS.2234 or Acinetobacter_pittii_WC_136__.RAST.CDS.430 or Acinetobacter_pittii_WC_136__.RAST.CDS.676 or Acinetobacter_pittii_WC_136__.RAST.CDS.2231 or Acinetobacter_pittii_WC_136__.RAST.CDS.40 or Acinetobacter_pittii_WC_136__.RAST.CDS.3609 | -
fatty-acid--CoA ligase (ISO17) | ATP + CoA + Fatty acid (Iso-C17:0) <=> AMP + fa11coa, Iso-C17:0 CoA Isoheptadecanoyl-CoA + Diphosphate | cytosol | 6.2.1.3 | Acinetobacter_pittii_WC_136__.RAST.CDS.676 or Acinetobacter_pittii_WC_136__.RAST.CDS.2231 or Acinetobacter_pittii_WC_136__.RAST.CDS.430 or Acinetobacter_pittii_WC_136__.RAST.CDS.2234 or Acinetobacter_pittii_WC_136__.RAST.CDS.3609 or Acinetobacter_pittii_WC_136__.RAST.CDS.40 | -
3-hydroxyacyl-CoA dehydrogenase (acetoacetyl-CoA) | Acetoacetyl-CoA + H+ + NADH <=> (S)-3-hydroxybutanoyl-CoA(4-) + NAD+ | cytosol | 1.1.1.35 | Acinetobacter_pittii_WC_136__.RAST.CDS.1317 and (Acinetobacter_pittii_WC_136__.RAST.CDS.450 or Acinetobacter_pittii_WC_136__.RAST.CDS.2933 or Acinetobacter_pittii_WC_136__.RAST.CDS.1317 or Acinetobacter_pittii_WC_136__.RAST.CDS.767 or Acinetobacter_pittii_WC_136__.RAST.CDS.514) | -
3-hydroxyacyl-CoA dehydratase (3-hydroxybutanoyl-CoA) | (S)-3-hydroxybutanoyl-CoA(4-) <=> crotonoyl-CoA(4-) + H2O | cytosol | 4.2.1.17 | Acinetobacter_pittii_WC_136__.RAST.CDS.767 or Acinetobacter_pittii_WC_136__.RAST.CDS.2220 or Acinetobacter_pittii_WC_136__.RAST.CDS.2481 or Acinetobacter_pittii_WC_136__.RAST.CDS.1813 or Acinetobacter_pittii_WC_136__.RAST.CDS.455 or Acinetobacter_pittii_WC_136__.RAST.CDS.2079 | -
3-hydroxyacyl-CoA dehydrogenase (3-oxohexanoyl-CoA) | 3-Oxohexanoyl-CoA + H+ + NADH <=> (S)-3-Hydroxyhexanoyl-CoA + NAD+ | cytosol | 1.1.1.35 | (Acinetobacter_pittii_WC_136__.RAST.CDS.2933 or Acinetobacter_pittii_WC_136__.RAST.CDS.1317 or Acinetobacter_pittii_WC_136__.RAST.CDS.450 or Acinetobacter_pittii_WC_136__.RAST.CDS.514 or Acinetobacter_pittii_WC_136__.RAST.CDS.767) and Acinetobacter_pittii_WC_136__.RAST.CDS.1317 | -
3-hydroxyacyl-CoA dehydrogenase (3-oxooctanoyl-CoA) | 3-Oxooctanoyl-CoA + H+ + NADH <=> (S)-3-Hydroxyoctanoyl-CoA + NAD+ | cytosol | 1.1.1.35 | Acinetobacter_pittii_WC_136__.RAST.CDS.1317 and (Acinetobacter_pittii_WC_136__.RAST.CDS.450 or Acinetobacter_pittii_WC_136__.RAST.CDS.1317 or Acinetobacter_pittii_WC_136__.RAST.CDS.2933 or Acinetobacter_pittii_WC_136__.RAST.CDS.767 or Acinetobacter_pittii_WC_136__.RAST.CDS.514) | -
3-hydroxyacyl-CoA dehydratase (3-hydroxyoctanoyl-CoA) | (S)-3-Hydroxyoctanoyl-CoA <=> H2O + trans-Oct-2-enoyl-CoA | cytosol | 4.2.1.17 | Acinetobacter_pittii_WC_136__.RAST.CDS.1813 or Acinetobacter_pittii_WC_136__.RAST.CDS.2481 or Acinetobacter_pittii_WC_136__.RAST.CDS.455 or Acinetobacter_pittii_WC_136__.RAST.CDS.2079 or Acinetobacter_pittii_WC_136__.RAST.CDS.767 or Acinetobacter_pittii_WC_136__.RAST.CDS.2220 | -
acyl-CoA dehydrogenase (octanoyl-CoA), reversed | H+ + NADH + trans-Oct-2-enoyl-CoA => NAD+ + Octanoyl-CoA (n-C8:0CoA) | cytosol | 1.3.8.7, 1.3.8.8 | Acinetobacter_pittii_WC_136__.RAST.CDS.3520 | -
3-hydroxyacyl-CoA dehydrogenase (3-oxodecanoyl-CoA) | 3-Oxodecanoyl-CoA + H+ + NADH <=> (S)-3-Hydroxydecanoyl-CoA + NAD+ | cytosol | 1.1.1.35 | Acinetobacter_pittii_WC_136__.RAST.CDS.1317 and (Acinetobacter_pittii_WC_136__.RAST.CDS.2933 or Acinetobacter_pittii_WC_136__.RAST.CDS.1317 or Acinetobacter_pittii_WC_136__.RAST.CDS.450 or Acinetobacter_pittii_WC_136__.RAST.CDS.514 or Acinetobacter_pittii_WC_136__.RAST.CDS.767) | -
3-hydroxyacyl-CoA dehydratase (3-hydroxydecanoyl-CoA) | (S)-3-Hydroxydecanoyl-CoA <=> trans-Dec-2-enoyl-CoA + H2O | cytosol | 4.2.1.17 | Acinetobacter_pittii_WC_136__.RAST.CDS.2220 or Acinetobacter_pittii_WC_136__.RAST.CDS.767 or Acinetobacter_pittii_WC_136__.RAST.CDS.2079 or Acinetobacter_pittii_WC_136__.RAST.CDS.455 or Acinetobacter_pittii_WC_136__.RAST.CDS.1813 or Acinetobacter_pittii_WC_136__.RAST.CDS.2481 | -
acyl-CoA dehydrogenase (decanoyl-CoA), reversed | trans-Dec-2-enoyl-CoA + H+ + NADH => Decanoyl-CoA (n-C10:0CoA) + NAD+ | cytosol | 1.3.8.7, 1.3.8.8 | Acinetobacter_pittii_WC_136__.RAST.CDS.3520 | -
3-hydroxyacyl-CoA dehydrogenase (3-oxododecanoyl-CoA) | 3-Oxododecanoyl-CoA + H+ + NADH <=> (S)-3-Hydroxydodecanoyl-CoA + NAD+ | cytosol | 1.1.1.35 | (Acinetobacter_pittii_WC_136__.RAST.CDS.450 or Acinetobacter_pittii_WC_136__.RAST.CDS.1317 or Acinetobacter_pittii_WC_136__.RAST.CDS.2933 or Acinetobacter_pittii_WC_136__.RAST.CDS.767 or Acinetobacter_pittii_WC_136__.RAST.CDS.514) and Acinetobacter_pittii_WC_136__.RAST.CDS.1317 | -
3-hydroxyacyl-CoA dehydratase (3-hydroxydodecanoyl-CoA) | (S)-3-Hydroxydodecanoyl-CoA <=> trans-Dodec-2-enoyl-CoA + H2O | cytosol | 4.2.1.17 | Acinetobacter_pittii_WC_136__.RAST.CDS.2220 or Acinetobacter_pittii_WC_136__.RAST.CDS.767 or Acinetobacter_pittii_WC_136__.RAST.CDS.2079 or Acinetobacter_pittii_WC_136__.RAST.CDS.455 or Acinetobacter_pittii_WC_136__.RAST.CDS.2481 or Acinetobacter_pittii_WC_136__.RAST.CDS.1813 | -
acyl-CoA dehydrogenase (dodecanoyl-CoA), reversed | trans-Dodec-2-enoyl-CoA + H+ + NADH => Dodecanoyl-CoA (n-C12:0CoA) + NAD+ | cytosol | 1.3.8.7, 1.3.8.8 | Acinetobacter_pittii_WC_136__.RAST.CDS.3520 | -
3-hydroxyacyl-CoA dehydrogenase (3-oxotetradecanoyl-CoA) | 3-Oxotetradecanoyl-CoA + H+ + NADH <=> (S)-3-Hydroxytetradecanoyl-CoA + NAD+ | cytosol | 1.1.1.35 | Acinetobacter_pittii_WC_136__.RAST.CDS.1317 and (Acinetobacter_pittii_WC_136__.RAST.CDS.767 or Acinetobacter_pittii_WC_136__.RAST.CDS.514 or Acinetobacter_pittii_WC_136__.RAST.CDS.450 or Acinetobacter_pittii_WC_136__.RAST.CDS.1317 or Acinetobacter_pittii_WC_136__.RAST.CDS.2933) | -
3-hydroxyacyl-CoA dehydratase (3-hydroxytetradecanoyl-CoA) | (S)-3-Hydroxytetradecanoyl-CoA <=> H2O + trans-Tetradec-2-enoyl-CoA | cytosol | 4.2.1.17 | Acinetobacter_pittii_WC_136__.RAST.CDS.2481 or Acinetobacter_pittii_WC_136__.RAST.CDS.1813 or Acinetobacter_pittii_WC_136__.RAST.CDS.2079 or Acinetobacter_pittii_WC_136__.RAST.CDS.455 or Acinetobacter_pittii_WC_136__.RAST.CDS.2220 or Acinetobacter_pittii_WC_136__.RAST.CDS.767 | -
acyl-CoA dehydrogenase (tetradecanoyl-CoA), reversed | H+ + NADH + trans-Tetradec-2-enoyl-CoA => NAD+ + Tetradecanoyl-CoA (n-C14:0CoA) | cytosol | 1.3.8.7, 1.3.8.8 | Acinetobacter_pittii_WC_136__.RAST.CDS.3520 | -
3-hydroxyacyl-CoA dehydrogenase (3-oxohexadecanoyl-CoA) | 3-oxopalmitoyl-CoA(4-) + H+ + NADH <=> (S)-3-Hydroxyhexadecanoyl-CoA + NAD+ | cytosol | 1.1.1.35 | (Acinetobacter_pittii_WC_136__.RAST.CDS.2933 or Acinetobacter_pittii_WC_136__.RAST.CDS.1317 or Acinetobacter_pittii_WC_136__.RAST.CDS.450 or Acinetobacter_pittii_WC_136__.RAST.CDS.514 or Acinetobacter_pittii_WC_136__.RAST.CDS.767) and Acinetobacter_pittii_WC_136__.RAST.CDS.1317 | -
3-hydroxyacyl-CoA dehydratase (3-hydroxyhexadecanoyl-CoA) | (S)-3-Hydroxyhexadecanoyl-CoA <=> H2O + trans-Hexadec-2-enoyl-CoA | cytosol | 4.2.1.17 | Acinetobacter_pittii_WC_136__.RAST.CDS.767 or Acinetobacter_pittii_WC_136__.RAST.CDS.2220 or Acinetobacter_pittii_WC_136__.RAST.CDS.455 or Acinetobacter_pittii_WC_136__.RAST.CDS.2079 or Acinetobacter_pittii_WC_136__.RAST.CDS.2481 or Acinetobacter_pittii_WC_136__.RAST.CDS.1813 | -
acyl-CoA dehydrogenase (hexadecanoyl-CoA), irreversible | H+ + trans-Hexadec-2-enoyl-CoA + NADH => NAD+ + Palmitoyl-CoA (n-C16:0CoA) | cytosol | 1.3.8.7, 1.3.8.8 | Acinetobacter_pittii_WC_136__.RAST.CDS.3520 | -
3-hydroxyadipyl-CoA dehydrogenase (NADH) | (3S)-3-Hydroxyadipyl-CoA + NAD+ => H+ + NADH + 3-Oxoadipyl-CoA | cytosol | 1.1.1.35 | (Acinetobacter_pittii_WC_136__.RAST.CDS.450 or Acinetobacter_pittii_WC_136__.RAST.CDS.1317 or Acinetobacter_pittii_WC_136__.RAST.CDS.2933 or Acinetobacter_pittii_WC_136__.RAST.CDS.767 or Acinetobacter_pittii_WC_136__.RAST.CDS.514) and Acinetobacter_pittii_WC_136__.RAST.CDS.1317 | -

Subsystem: Fatty acid synthesis